iMM1865 (Mouse-GEM): Thiamine metabolism
Organism: Mus musculus
6 reactions and 2 genes.

reaction | equation | compartment | EC | gene rule | PMID
TDPm: Thiamin pyrophosphatase, mitochondrial | H2O + Thiamine Diphosphate → H+ + Orthophosphate + Thiamin Monophosphate | mitochondrion | 3.6.1.-, 3.6.1.15 | - | -
TDP: Thiamin pyrophosphatase | H2O + Thiamine Diphosphate → H+ + Orthophosphate + Thiamin Monophosphate | cytoplasm | 3.6.1.-, 3.6.1.15 | - | -
THMP: Thiamin phosphatase | H2O + Thiamin Monophosphate → Orthophosphate + Thiamin | cytoplasm | 3.1.3.2 | - | -
TMDPK: Thiamine diphosphokinase | ATP + Thiamin → H+ + AMP + Thiamine Diphosphate | cytoplasm | 2.7.6.2 | Tpk1 | -
TMDPPK: Thiamine diphosphate kinase | ATP + Thiamine Diphosphate → ADP + Thiamine-Triphosphate | cytoplasm | 2.7.4.15, 2.7.6.2 | - | -
THMTP: Thiamine-triphosphatase | H2O + Thiamine-Triphosphate → H+ + Orthophosphate + Thiamine Diphosphate | cytoplasm | 3.6.1.28 | Thtpa | -

Genes: Thtpa, Tpk1